AGORA2 Parabacteroides goldsteinii CL02T12C30: Bile acid metabolism
Organism: Parabacteroides goldsteinii CL02T12C30
6 reactions and 1 gene.
Reactions are grouped by the subsystem they have in other AGORA2 strains.

1. 7alpha,12alpha-dihydroxy-3-oxochol-4-enoate hydro-lyase (DHOCEHL)
   7alpha,12alpha-Dihydroxy-3-oxochol-4-enoate <=> H2O + 12alpha-Hydroxy-3-oxochola-4,6-dienoate  (cytoplasm)
   Genes: WP_009859515.1

2. Glycochenodeoxycholate hydrolysis by bile salt hydrolase (EC 3.5.1.24), periplasmatic (GCDCHOLBHSepp)
   glycochenodeoxycholate + H2O => chenodeoxycholate + Glycine + H+  (periplasm)

3. Glycodeoxycholate hydrolysis by bile salt hydrolase (EC 3.5.1.24), periplasmatic (GDCABSHepp)
   Glycodeoxycholic Acid + H2O => deoxycholic acid + Glycine + H+  (periplasm)

4. Taurochenodeoxycholate hydrolysis by bile salt hydrolase (EC 3.5.1.24, EC 3.5.1.74), periplasmatic (TCDCHOLBHSepp)
   H2O + taurochenodeoxycholate => chenodeoxycholate + H+ + Taurine  (periplasm)

5. Taurocholate hydrolysis by bile salt hydrolase (EC 3.5.1.24), periplasmatic (TCHOLBHSepp)
   H2O + taurocholate => Cholate + H+ + Taurine  (periplasm)

6. Taurodeoxycholate hydrolysis by bile salt hydrolase (EC 3.5.1.24), periplasmatic (TDCABSHepp)
   H2O + Taurodeoxycholic acid => deoxycholic acid + Taurine  (periplasm)